# Protein homeostasis > protein quality control > ER Quality Control (ERQC) machinery > BiP chaperone system > ERdj3B-BiP-SDF2 chaperone complex > co-chaperone component ERdj3a

Organism: Ceratophyllum demersum
Source: MapMan bin assignment (PLAZA 5.0)

Genes assigned to this bin (2):
- CDE09G1308
- CDE02G0301

Identifier: 19.1.1.2.1.2
Parent bin: Protein homeostasis > protein quality control > ER Quality Control (ERQC) machinery > BiP chaperone system > ERdj3B-BiP-SDF2 chaperone complex
